One subsystem of Gut microbiome atlas model msp_0693, a genome-scale metabolic model of unclassified Lachnoclostridium (metagenomic species pangenome msp_0693): 16 reactions.
The model file names no subsystems; reactions are grouped by the subsystem or pathway that their identifiers have in BiGG, VMH, KEGG or MetaCyc, so a group may be only a fragment of its pathway.

- ATP + H+ + L-Tyrosine + tRNA(Tyr) -> PPi + AMP + L-Tyrosyl-tRNA(Tyr) in the cytosol. L-Tyrosine:tRNA(Tyr) ligase (AMP-forming) (EC 6.1.1.1), no gene assigned.
- ATP + L-Alanine + H+ + tRNA(Ala) -> PPi + AMP + L-Alanyl-tRNA in the cytosol. L-Alanine:tRNA(Ala) ligase (AMP-forming) (EC 6.1.1.7), no gene assigned.
- ATP + L-Arginine + H+ + tRNA(Arg) -> PPi + AMP + L-Arginyl-tRNA in the cytosol. L-Arginine:tRNA(Arg) ligase (AMP-forming) (EC 6.1.1.19), no gene assigned.
- ATP + H+ + L-Cysteine + tRNA(Cys) -> PPi + AMP + L-Cysteinyl-tRNA(Cys) in the cytosol. L-Cysteine:tRNA(Cys) ligase (AMP-forming) (EC 6.1.1.16), no gene assigned.
- ATP + L-Glutamine + H+ + tRNA(Gln) -> PPi + AMP + Gln-tRNA(Gln) in the cytosol. L-Glutamine:tRNA(Gln) ligase (AMP-forming) (EC 6.1.1.18), no gene assigned.
- ATP + Glycine + H+ + tRNA(Gly) -> PPi + AMP + Glycyl-tRNA(Gly) in the cytosol. Glycine:tRNA(Gly) ligase (AMP-forming) (EC 6.1.1.14), no gene assigned.
- ATP + H+ + L-Histidine + tRNA(His) -> PPi + AMP + L-Histidyl-tRNA(His) in the cytosol. L-Histidine:tRNA(His) ligase (AMP-forming) (EC 6.1.1.21), no gene assigned.
- ATP + H+ + L-Isoleucine + tRNA(Ile) -> PPi + AMP + L-Isoleucyl-tRNA(Ile) in the cytosol. L-Isoleucine:tRNA(Ile) ligase (AMP-forming) (EC 6.1.1.5), no gene assigned.
- ATP + L-Methionine + H+ + tRNA(Met) -> PPi + AMP + L-Methionyl-tRNA in the cytosol. L-Methionine:tRNAMet ligase (AMP-forming) (EC 6.1.1.10), no gene assigned.
- ATP + L-Phenylalanine + H+ + tRNA(Phe) -> PPi + AMP + L-Phenylalanyl-tRNA(Phe) in the cytosol. L-Phenylalanine:tRNA(Ala) ligase (AMP-forming) (EC 6.1.1.20), no gene assigned.
- ATP + H+ + L-Proline + tRNA(Pro) -> PPi + AMP + L-Prolyl-tRNA(Pro) in the cytosol. L-Proline:tRNA(Pro) ligase (AMP-forming) (EC 6.1.1.15), no gene assigned.
- ATP + L-Serine + tRNA(Ser) -> PPi + AMP + L-Seryl-tRNA(Ser) in the cytosol. L-Serine:tRNA(Ser) ligase (AMP-forming) (EC 6.1.1.11), no gene assigned.
- ATP + L-Threonine + tRNA(Thr) -> PPi + AMP + L-Threonyl-tRNA(Thr) in the cytosol. L-Threonine:tRNA(Thr) ligase (AMP-forming) (EC 6.1.1.3), no gene assigned.
- ATP + L-Tryptophan + H+ + tRNA(Trp) -> PPi + AMP + L-Tryptophanyl-tRNA(Trp) in the cytosol. L-Tryptophan -tRNA(Trp) ligase (AMP-forming) (EC 6.1.1.2), no gene assigned.
- ATP + H+ + L-Valine + tRNA(Val) -> PPi + AMP + L-Valyl-tRNA(Val) in the cytosol. L-Valine:tRNAVal ligase (AMP-forming) (EC 6.1.1.9), no gene assigned.
- ATP + L-Aspartate + H+ + tRNA(Asp) -> PPi + AMP + L-Aspartyl-tRNA(Asp) in the cytosol. L-Aspartate:tRNA(Asp) ligase (AMP-forming) (EC 6.1.1.12, 6.1.1.23), no gene assigned.

Subsystem: Aminoacyl-tRNA biosynthesis